Clusters of the STRING functional association network
Organism: Coniella lustricola
Each line gives the genes, then the name.

A0A2T2ZTR5 (Glutathione S-transferase); A0A2T2ZUH5 (Uncharacterized protein); A0A2T2ZWU5 (Glutathione S-transferase); A0A2T2ZXN1 (Uncharacterized protein); A0A2T3A263 (Uncharacterized protein); A0A2T3A265 (Glutathione S-transferase); A0A2T3A3C6 (Uncharacterized protein); A0A2T3A5Y2 (Glutathione S-transferase); A0A2T3A896 (Uncharacterized protein); A0A2T3AAG4 (Glutathione S-transferase); A0A2T3AJS0 (Glutathione S-transferase); A0A2T3AN41 (Uncharacterized protein) -> Glutathione transferase activity
A0A2T2ZTR5 (Glutathione S-transferase); A0A2T2ZXN1 (Uncharacterized protein); A0A2T3A265 (Glutathione S-transferase); A0A2T3A5Y2 (Glutathione S-transferase); A0A2T3AJS0 (Glutathione S-transferase); A0A2T3AN41 (Uncharacterized protein) -> Glutathione S-transferase, C-terminal, and Leukotriene metabolic process
A0A2T2ZU93 (Aldo_ket_red domain-containing protein); A0A2T3A0U7 (Aminopeptidase); A0A2T3A125 (Aminopeptidase); A0A2T3A434 (Thioredoxin-like protein); A0A2T3A832 (Gamma-glutamyltranspeptidase); A0A2T3AFX2 (M20_dimer domain-containing protein); A0A2T3AFY9 (Glutamate-cysteine ligase-domain-containing protein); A0A2T3AG03 (Gamma-glutamyltranspeptidase); A0A2T3AH49 (Gamma-glutamylcyclotransferase); A0A2T3AMZ9 (Glutathione synthetase); A0A2T3ANF6 (Gamma-glutamyltransferase 1) -> Glutathione synthesis and recycling, and Aminopeptidase N-type
A0A2T2ZU93 (Aldo_ket_red domain-containing protein); A0A2T3A832 (Gamma-glutamyltranspeptidase); A0A2T3AFX2 (M20_dimer domain-containing protein); A0A2T3AFY9 (Glutamate-cysteine ligase-domain-containing protein); A0A2T3AG03 (Gamma-glutamyltranspeptidase); A0A2T3AMZ9 (Glutathione synthetase) -> Glutathione synthesis and recycling
A0A2T2ZTN9 (Fumarylacetoacetase); A0A2T2ZU82 (Uncharacterized protein); A0A2T2ZV48 (FAA_hydrolase domain-containing protein); A0A2T2ZVJ4 (Uncharacterized protein); A0A2T3A476 (Putative homogentisate 1,2-dioxygenase); A0A2T3A5D5 (Uncharacterized protein); A0A2T3A7S1 (Homogentisate 1,2-dioxygenase); A0A2T3AFJ3 (Fumarylacetoacetase); A0A2T3AFS2 (Uncharacterized protein); A0A2T3AIB8 (Homogentisate 1,2-dioxygenase); A0A2T3AJ64 (Pterin 4 alpha carbinolamine dehydratase-domain-containing protein) -> Tyrosine catabolism, and Cell projection assembly
A0A2T2ZTN9 (Fumarylacetoacetase); A0A2T2ZV48 (FAA_hydrolase domain-containing protein); A0A2T2ZVJ4 (Uncharacterized protein); A0A2T3A7S1 (Homogentisate 1,2-dioxygenase); A0A2T3AFJ3 (Fumarylacetoacetase); A0A2T3AIB8 (Homogentisate 1,2-dioxygenase) -> Tyrosine catabolism
A0A2T2ZZW5 (Uncharacterized protein); A0A2T3A084 (Uncharacterized protein); A0A2T3A6R9 (Asp/Glu/Hydantoin racemase-domain-containing protein); A0A2T3AI48 (Peptidase_M3 domain-containing protein); A0A2T3ALI5 (Putative NAD-dependent epimerase/dehydratase) -> Organic heteropentacyclic compound biosynthetic process, and Neurolysin/Thimet oligopeptidase, N-terminal
A0A2T2ZS85 (SGNH hydrolase-type esterase domain-containing protein); A0A2T2ZSI5 (Uncharacterized protein); A0A2T2ZT39 (Histidine phosphatase superfamily); A0A2T2ZTK7 (Zn(2)-C6 fungal-type domain-containing protein); A0A2T2ZU30 (NAD(P)H-hydrate epimerase); A0A2T2ZU35 (Ammonium transporter); A0A2T2ZWQ8 (Pyridoxamine 5'-phosphate oxidase-domain-containing protein); A0A2T2ZXK1 (Phosphotyrosine protein phosphatase I superfamily); A0A2T2ZZ58 (Phosphomethylpyrimidine kinase-domain-containing protein); A0A2T3A1I7 (Purple acid phosphatase); A0A2T3A1U7 (Histidine phosphatase superfamily); A0A2T3A2I8 (Uncharacterized protein); A0A2T3A335 (Uncharacterized protein); A0A2T3A531 (Ammonium transporter); A0A2T3A5T7 (Histidine acid phosphatase); A0A2T3A672 (Histidine acid phosphatase); A0A2T3A6E4 (Uncharacterized protein); A0A2T3A6H2 (Alkaline phosphatase); A0A2T3A6J3 (Uncharacterized protein); A0A2T3AAX4 (Uncharacterized protein); A0A2T3AD32 (Histidine phosphatase superfamily); A0A2T3AE81 (Hydroxyethylthiazole kinase family-domain-containing protein); A0A2T3AH99 (Ribokinase-like protein); A0A2T3AHN4 (Purple acid phosphatase); A0A2T3AIJ8 (Acid phosphatase phoa); A0A2T3AJ84 (Uncharacterized protein); A0A2T3AJD8 (Thiamine pyrophosphokinase); A0A2T3AK92 (Uncharacterized protein); A0A2T3ALA0 (Uncharacterized protein); A0A2T3AMU7 (Ammonium transporter); A0A2T3ANE6 (Class I glutamine amidotransferase-like protein); A0A2T3ANJ3 (SOR/SNZ family-domain-containing protein); A0A2T3ANM0 (Phosphoesterase family-domain-containing protein) -> Thiamine metabolism, and Vitamin B6 biosynthetic process
A0A2T2ZS85 (SGNH hydrolase-type esterase domain-containing protein); A0A2T2ZSI5 (Uncharacterized protein); A0A2T2ZT39 (Histidine phosphatase superfamily); A0A2T2ZTK7 (Zn(2)-C6 fungal-type domain-containing protein); A0A2T2ZU30 (NAD(P)H-hydrate epimerase); A0A2T2ZWQ8 (Pyridoxamine 5'-phosphate oxidase-domain-containing protein); A0A2T2ZXK1 (Phosphotyrosine protein phosphatase I superfamily); A0A2T2ZZ58 (Phosphomethylpyrimidine kinase-domain-containing protein); A0A2T3A1I7 (Purple acid phosphatase); A0A2T3A1U7 (Histidine phosphatase superfamily); A0A2T3A335 (Uncharacterized protein); A0A2T3A5T7 (Histidine acid phosphatase); A0A2T3A672 (Histidine acid phosphatase); A0A2T3A6E4 (Uncharacterized protein); A0A2T3A6H2 (Alkaline phosphatase); A0A2T3A6J3 (Uncharacterized protein); A0A2T3AAX4 (Uncharacterized protein); A0A2T3AD32 (Histidine phosphatase superfamily); A0A2T3AE81 (Hydroxyethylthiazole kinase family-domain-containing protein); A0A2T3AH99 (Ribokinase-like protein); A0A2T3AHN4 (Purple acid phosphatase); A0A2T3AIJ8 (Acid phosphatase phoa); A0A2T3AJ84 (Uncharacterized protein); A0A2T3AJD8 (Thiamine pyrophosphokinase); A0A2T3AK92 (Uncharacterized protein); A0A2T3ANE6 (Class I glutamine amidotransferase-like protein); A0A2T3ANJ3 (SOR/SNZ family-domain-containing protein); A0A2T3ANM0 (Phosphoesterase family-domain-containing protein) -> Thiamine metabolism, and Vitamin B6 biosynthetic process
A0A2T2ZXK1 (Phosphotyrosine protein phosphatase I superfamily); A0A2T2ZZ58 (Phosphomethylpyrimidine kinase-domain-containing protein); A0A2T3A1I7 (Purple acid phosphatase); A0A2T3A1U7 (Histidine phosphatase superfamily); A0A2T3A335 (Uncharacterized protein); A0A2T3A5T7 (Histidine acid phosphatase); A0A2T3A672 (Histidine acid phosphatase); A0A2T3A6H2 (Alkaline phosphatase); A0A2T3A6J3 (Uncharacterized protein); A0A2T3AAX4 (Uncharacterized protein); A0A2T3AE81 (Hydroxyethylthiazole kinase family-domain-containing protein); A0A2T3AHN4 (Purple acid phosphatase); A0A2T3AIJ8 (Acid phosphatase phoa); A0A2T3AJD8 (Thiamine pyrophosphokinase) -> Thiamine metabolism
A0A2T2ZZ58 (Phosphomethylpyrimidine kinase-domain-containing protein); A0A2T3A1U7 (Histidine phosphatase superfamily); A0A2T3A335 (Uncharacterized protein); A0A2T3A5T7 (Histidine acid phosphatase); A0A2T3A6J3 (Uncharacterized protein); A0A2T3AAX4 (Uncharacterized protein); A0A2T3AE81 (Hydroxyethylthiazole kinase family-domain-containing protein); A0A2T3AJD8 (Thiamine pyrophosphokinase) -> Thiamine-containing compound metabolic process, and Histidine acid phosphatase, eukaryotic
A0A2T2ZXK1 (Phosphotyrosine protein phosphatase I superfamily); A0A2T3A1I7 (Purple acid phosphatase); A0A2T3A672 (Histidine acid phosphatase); A0A2T3A6H2 (Alkaline phosphatase); A0A2T3AHN4 (Purple acid phosphatase); A0A2T3AIJ8 (Acid phosphatase phoa) -> Purple acid phosphatase-like, and Acid phosphatase activity
A0A2T2ZU30 (NAD(P)H-hydrate epimerase); A0A2T2ZWQ8 (Pyridoxamine 5'-phosphate oxidase-domain-containing protein); A0A2T3AH99 (Ribokinase-like protein); A0A2T3AJ84 (Uncharacterized protein); A0A2T3ANE6 (Class I glutamine amidotransferase-like protein); A0A2T3ANJ3 (SOR/SNZ family-domain-containing protein) -> Vitamin B6 biosynthetic process
A0A2T2ZU35 (Ammonium transporter); A0A2T3A2I8 (Uncharacterized protein); A0A2T3A531 (Ammonium transporter); A0A2T3ALA0 (Uncharacterized protein); A0A2T3AMU7 (Ammonium transporter) -> Ammonia transport, and Protein of unknown function DUF3602
A0A2T2ZTG7 (Uncharacterized protein); A0A2T2ZTN4 (Microtubule-associated protein); A0A2T2ZUF1 (Acyl-CoA dehydrogenase); A0A2T2ZUG5 (Uncharacterized protein); A0A2T2ZVI3 (Uncharacterized protein); A0A2T2ZVT7 (DASH complex subunit Dad2-domain-containing protein); A0A2T2ZYJ2 (Beta-lactamase-like protein); A0A2T2ZYN9 (Uncharacterized protein); A0A2T2ZYY9 (Mitochondrial glyco protein); A0A2T2ZZF5 (DASH complex subunit Dad1-domain-containing protein); A0A2T3A003 (Mitotic-spindle organizing gamma-tubulin ring associated-domain-contai); A0A2T3A121 (Glycosyl hydrolase catalytic core-domain-containing protein); A0A2T3A1A0 (Uncharacterized protein); A0A2T3A1B3 (Uncharacterized protein); A0A2T3A1D0 (DASH complex subunit Spc34); A0A2T3A205 (S-adenosyl-L-methionine-dependent methyltransferase); A0A2T3A261 (Uncharacterized protein); A0A2T3A2T0 (Uncharacterized protein); A0A2T3A2V6 (Uncharacterized protein); A0A2T3A318 (Uncharacterized protein); A0A2T3A3H7 (DASH complex subunit Dad3); A0A2T3A628 (Uncharacterized protein); A0A2T3A685 (Uncharacterized protein); A0A2T3A6C3 (Uncharacterized protein); A0A2T3A8P9 (Dehydrase and lipid transport-domain-containing protein); A0A2T3A9H2 (Mitochondrial small ribosomal subunit Rsm22-domain-containing protein); A0A2T3A9K8 (DASH complex subunit Spc19); A0A2T3A9Z8 (Uncharacterized protein); A0A2T3ABB2 (Tafazzin family protein); A0A2T3AC14 (Uncharacterized protein); A0A2T3AC75 (Putative metallo-beta-lactamase domain protein); A0A2T3ACP1 (Spindle pole body component); A0A2T3AD25 (Glycosyl hydrolase catalytic core-domain-containing protein); A0A2T3AEV4 (Spindle pole body component); A0A2T3AFY7 (Tubulin gamma chain); A0A2T3AGI3 (Uncharacterized protein); A0A2T3AGP8 (DASH complex subunit Duo1-domain-containing protein); A0A2T3AH91 (Uncharacterized protein); A0A2T3AHH5 (DASH complex subunit Dam1-domain-containing protein); A0A2T3AJ77 (DASH complex subunit Dad4); A0A2T3AJA4 (Glyco_hydro_cc domain-containing protein); A0A2T3AJK6 (Glyco_hydro_cc domain-containing protein); A0A2T3AJP7 (Uncharacterized protein); A0A2T3AKE5 (Spindle pole body component); A0A2T3AKL0 (DASH complex subunit Ask1); A0A2T3AKM2 (Spindle pole body component); A0A2T3AKX7 (Uncharacterized protein); A0A2T3ALR9 (S-adenosyl-L-methionine-dependent methyltransferase); A0A2T3AMN8 (Uncharacterized protein); A0A2T3AMQ0 (PUA-like domain-containing protein); A0A2T3AN39 (Uncharacterized protein); A0A2T3ANT5 (Spindle pole body component); A0A2T3ANX4 (Pentatricopeptide repeat protein) -> Mixed, incl. Pentatricopeptide repeat, and Outer kinetochore
A0A2T2ZTN4 (Microtubule-associated protein); A0A2T2ZUF1 (Acyl-CoA dehydrogenase); A0A2T2ZVI3 (Uncharacterized protein); A0A2T2ZVT7 (DASH complex subunit Dad2-domain-containing protein); A0A2T2ZYJ2 (Beta-lactamase-like protein); A0A2T2ZYY9 (Mitochondrial glyco protein); A0A2T2ZZF5 (DASH complex subunit Dad1-domain-containing protein); A0A2T3A003 (Mitotic-spindle organizing gamma-tubulin ring associated-domain-contai); A0A2T3A1A0 (Uncharacterized protein); A0A2T3A1B3 (Uncharacterized protein); A0A2T3A1D0 (DASH complex subunit Spc34); A0A2T3A205 (S-adenosyl-L-methionine-dependent methyltransferase); A0A2T3A261 (Uncharacterized protein); A0A2T3A2T0 (Uncharacterized protein); A0A2T3A2V6 (Uncharacterized protein); A0A2T3A3H7 (DASH complex subunit Dad3); A0A2T3A685 (Uncharacterized protein); A0A2T3A8P9 (Dehydrase and lipid transport-domain-containing protein); A0A2T3A9H2 (Mitochondrial small ribosomal subunit Rsm22-domain-containing protein); A0A2T3A9K8 (DASH complex subunit Spc19); A0A2T3A9Z8 (Uncharacterized protein); A0A2T3ABB2 (Tafazzin family protein); A0A2T3AC75 (Putative metallo-beta-lactamase domain protein); A0A2T3ACP1 (Spindle pole body component); A0A2T3AEV4 (Spindle pole body component); A0A2T3AFY7 (Tubulin gamma chain); A0A2T3AGI3 (Uncharacterized protein); A0A2T3AGP8 (DASH complex subunit Duo1-domain-containing protein); A0A2T3AH91 (Uncharacterized protein); A0A2T3AHH5 (DASH complex subunit Dam1-domain-containing protein); A0A2T3AJ77 (DASH complex subunit Dad4); A0A2T3AJP7 (Uncharacterized protein); A0A2T3AKE5 (Spindle pole body component); A0A2T3AKL0 (DASH complex subunit Ask1); A0A2T3AKM2 (Spindle pole body component); A0A2T3ALR9 (S-adenosyl-L-methionine-dependent methyltransferase); A0A2T3AMQ0 (PUA-like domain-containing protein); A0A2T3AN39 (Uncharacterized protein); A0A2T3ANT5 (Spindle pole body component); A0A2T3ANX4 (Pentatricopeptide repeat protein) -> Mixed, incl. Outer kinetochore, and Pentatricopeptide repeat
A0A2T2ZTN4 (Microtubule-associated protein); A0A2T2ZVI3 (Uncharacterized protein); A0A2T2ZYJ2 (Beta-lactamase-like protein); A0A2T2ZYY9 (Mitochondrial glyco protein); A0A2T3A003 (Mitotic-spindle organizing gamma-tubulin ring associated-domain-contai); A0A2T3A1A0 (Uncharacterized protein); A0A2T3A1B3 (Uncharacterized protein); A0A2T3A205 (S-adenosyl-L-methionine-dependent methyltransferase); A0A2T3A261 (Uncharacterized protein); A0A2T3A2T0 (Uncharacterized protein); A0A2T3A2V6 (Uncharacterized protein); A0A2T3A685 (Uncharacterized protein); A0A2T3A8P9 (Dehydrase and lipid transport-domain-containing protein); A0A2T3A9H2 (Mitochondrial small ribosomal subunit Rsm22-domain-containing protein); A0A2T3A9Z8 (Uncharacterized protein); A0A2T3ABB2 (Tafazzin family protein); A0A2T3AC75 (Putative metallo-beta-lactamase domain protein); A0A2T3ACP1 (Spindle pole body component); A0A2T3AEV4 (Spindle pole body component); A0A2T3AFY7 (Tubulin gamma chain); A0A2T3AGI3 (Uncharacterized protein); A0A2T3AH91 (Uncharacterized protein); A0A2T3AJP7 (Uncharacterized protein); A0A2T3AKE5 (Spindle pole body component); A0A2T3AKM2 (Spindle pole body component); A0A2T3ALR9 (S-adenosyl-L-methionine-dependent methyltransferase); A0A2T3AMQ0 (PUA-like domain-containing protein); A0A2T3AN39 (Uncharacterized protein); A0A2T3ANT5 (Spindle pole body component); A0A2T3ANX4 (Pentatricopeptide repeat protein) -> Mixed, incl. Pentatricopeptide repeat, and Gamma-tubulin complex
A0A2T2ZTN4 (Microtubule-associated protein); A0A2T2ZVI3 (Uncharacterized protein); A0A2T2ZYJ2 (Beta-lactamase-like protein); A0A2T2ZYY9 (Mitochondrial glyco protein); A0A2T3A003 (Mitotic-spindle organizing gamma-tubulin ring associated-domain-contai); A0A2T3A1A0 (Uncharacterized protein); A0A2T3A1B3 (Uncharacterized protein); A0A2T3A2T0 (Uncharacterized protein); A0A2T3A2V6 (Uncharacterized protein); A0A2T3A685 (Uncharacterized protein); A0A2T3A8P9 (Dehydrase and lipid transport-domain-containing protein); A0A2T3A9H2 (Mitochondrial small ribosomal subunit Rsm22-domain-containing protein); A0A2T3A9Z8 (Uncharacterized protein); A0A2T3ABB2 (Tafazzin family protein); A0A2T3AC75 (Putative metallo-beta-lactamase domain protein); A0A2T3ACP1 (Spindle pole body component); A0A2T3AEV4 (Spindle pole body component); A0A2T3AFY7 (Tubulin gamma chain); A0A2T3AGI3 (Uncharacterized protein); A0A2T3AH91 (Uncharacterized protein); A0A2T3AKE5 (Spindle pole body component); A0A2T3AKM2 (Spindle pole body component); A0A2T3AN39 (Uncharacterized protein); A0A2T3ANT5 (Spindle pole body component); A0A2T3ANX4 (Pentatricopeptide repeat protein) -> Mixed, incl. Pentatricopeptide repeat, and Gamma-tubulin complex
A0A2T2ZVI3 (Uncharacterized protein); A0A2T3A003 (Mitotic-spindle organizing gamma-tubulin ring associated-domain-contai); A0A2T3A1A0 (Uncharacterized protein); A0A2T3A1B3 (Uncharacterized protein); A0A2T3A2T0 (Uncharacterized protein); A0A2T3A2V6 (Uncharacterized protein); A0A2T3ABB2 (Tafazzin family protein); A0A2T3ACP1 (Spindle pole body component); A0A2T3AEV4 (Spindle pole body component); A0A2T3AFY7 (Tubulin gamma chain); A0A2T3AGI3 (Uncharacterized protein); A0A2T3AH91 (Uncharacterized protein); A0A2T3AKE5 (Spindle pole body component); A0A2T3AKM2 (Spindle pole body component); A0A2T3AN39 (Uncharacterized protein); A0A2T3ANT5 (Spindle pole body component); A0A2T3ANX4 (Pentatricopeptide repeat protein) -> Gamma-tubulin complex, and Pentatricopeptide repeat
A0A2T2ZVI3 (Uncharacterized protein); A0A2T3A003 (Mitotic-spindle organizing gamma-tubulin ring associated-domain-contai); A0A2T3A2V6 (Uncharacterized protein); A0A2T3ACP1 (Spindle pole body component); A0A2T3AEV4 (Spindle pole body component); A0A2T3AFY7 (Tubulin gamma chain); A0A2T3AGI3 (Uncharacterized protein); A0A2T3AKE5 (Spindle pole body component); A0A2T3AKM2 (Spindle pole body component); A0A2T3AN39 (Uncharacterized protein); A0A2T3ANT5 (Spindle pole body component); A0A2T3ANX4 (Pentatricopeptide repeat protein) -> Gamma-tubulin complex, and Pentatricopeptide repeat
A0A2T3A003 (Mitotic-spindle organizing gamma-tubulin ring associated-domain-contai); A0A2T3ACP1 (Spindle pole body component); A0A2T3AEV4 (Spindle pole body component); A0A2T3AFY7 (Tubulin gamma chain); A0A2T3AKE5 (Spindle pole body component); A0A2T3AKM2 (Spindle pole body component); A0A2T3ANT5 (Spindle pole body component) -> Gamma-tubulin complex
A0A2T2ZUW4 (P-loop containing nucleoside triphosphate hydrolase protein); A0A2T2ZV23 (Uncharacterized protein); A0A2T2ZV25 (UBX domain-containing protein); A0A2T3A012 (Phospholipase A-2-activating protein); A0A2T3A1G8 (P-loop containing nucleoside triphosphate hydrolase protein); A0A2T3A3D6 (Nuclear protein localization protein 4); A0A2T3A3J3 (P-loop containing nucleoside triphosphate hydrolase protein); A0A2T3A497 (P-loop containing nucleoside triphosphate hydrolase protein); A0A2T3A581 (Ubiquitin fusion degradation protein UFD1); A0A2T3A6S5 (UBX domain-containing protein); A0A2T3A7K8 (OTU domain-containing protein); A0A2T3A7X0 (UAS domain-containing protein); A0A2T3ACV9 (TUG-UBL1 domain-containing protein); A0A2T3AJ29 (ANK_REP_REGION domain-containing protein) -> Mixed, incl. UBX domain, and VCP-NPL4-UFD1 AAA ATPase complex
A0A2T2ZYJ2 (Beta-lactamase-like protein); A0A2T2ZYY9 (Mitochondrial glyco protein); A0A2T3A685 (Uncharacterized protein); A0A2T3A8P9 (Dehydrase and lipid transport-domain-containing protein); A0A2T3A9H2 (Mitochondrial small ribosomal subunit Rsm22-domain-containing protein); A0A2T3AC75 (Putative metallo-beta-lactamase domain protein) -> Mixed, incl. Ubiquinone binding, and Mitochondrial ribosome binding
A0A2T2ZV23 (Uncharacterized protein); A0A2T2ZV25 (UBX domain-containing protein); A0A2T3A1G8 (P-loop containing nucleoside triphosphate hydrolase protein); A0A2T3A3D6 (Nuclear protein localization protein 4); A0A2T3A581 (Ubiquitin fusion degradation protein UFD1); A0A2T3A7X0 (UAS domain-containing protein); A0A2T3ACV9 (TUG-UBL1 domain-containing protein) -> VCP-NPL4-UFD1 AAA ATPase complex, and UBA-like domain
A0A2T3A205 (S-adenosyl-L-methionine-dependent methyltransferase); A0A2T3A261 (Uncharacterized protein); A0A2T3AJP7 (Uncharacterized protein); A0A2T3ALR9 (S-adenosyl-L-methionine-dependent methyltransferase); A0A2T3AMQ0 (PUA-like domain-containing protein) -> C-5 cytosine methyltransferase, and SRA-YDG superfamily
A0A2T2ZUF1 (Acyl-CoA dehydrogenase); A0A2T2ZVT7 (DASH complex subunit Dad2-domain-containing protein); A0A2T2ZZF5 (DASH complex subunit Dad1-domain-containing protein); A0A2T3A1D0 (DASH complex subunit Spc34); A0A2T3A3H7 (DASH complex subunit Dad3); A0A2T3A9K8 (DASH complex subunit Spc19); A0A2T3AGP8 (DASH complex subunit Duo1-domain-containing protein); A0A2T3AHH5 (DASH complex subunit Dam1-domain-containing protein); A0A2T3AJ77 (DASH complex subunit Dad4); A0A2T3AKL0 (DASH complex subunit Ask1) -> DASH complex, and Acyl-CoA dehydrogenase, conserved site
A0A2T2ZVT7 (DASH complex subunit Dad2-domain-containing protein); A0A2T3A3H7 (DASH complex subunit Dad3); A0A2T3A9K8 (DASH complex subunit Spc19); A0A2T3AHH5 (DASH complex subunit Dam1-domain-containing protein); A0A2T3AKL0 (DASH complex subunit Ask1) -> DASH complex
A0A2T2ZTG7 (Uncharacterized protein); A0A2T3A318 (Uncharacterized protein); A0A2T3A628 (Uncharacterized protein); A0A2T3A6C3 (Uncharacterized protein); A0A2T3AKX7 (Uncharacterized protein) -> Mixed, incl. Pentatricopeptide repeat domain, and Heme signaling
A0A2T2ZXP6 (Uncharacterized protein); A0A2T2ZY21 (Uncharacterized protein); A0A2T3A0J4 (Uncharacterized protein); A0A2T3A6P6 (Putative serine esterase-domain-containing protein); A0A2T3AFC8 (Uncharacterized protein); A0A2T3AJ26 (Uncharacterized protein); A0A2T3AJU0 (Vacuolar protein sorting 55); A0A2T3AKF6 (Uncharacterized protein); A0A2T3AKG1 (Protein kinase domain-containing protein); A0A2T3ANR2 (Zn(2)-C6 fungal-type domain-containing protein) -> Mixed, incl. Vps55/Vps68 complex, and Lipase-like
A0A2T3AFC8 (Uncharacterized protein); A0A2T3AJ26 (Uncharacterized protein); A0A2T3AKF6 (Uncharacterized protein); A0A2T3AKG1 (Protein kinase domain-containing protein); A0A2T3ANR2 (Zn(2)-C6 fungal-type domain-containing protein) -> Mixed, incl. Restriction endonuclease, and Protein insertion into ER membrane
A0A2T2ZXP6 (Uncharacterized protein); A0A2T2ZY21 (Uncharacterized protein); A0A2T3A0J4 (Uncharacterized protein); A0A2T3A6P6 (Putative serine esterase-domain-containing protein); A0A2T3AJU0 (Vacuolar protein sorting 55) -> Vps55/Vps68 complex, and Lipase-like
A0A2T2ZUI7 (zf-C2HC5 domain-containing protein); A0A2T2ZVQ3 (Rieske domain-containing protein); A0A2T2ZWD2 (RBR-type E3 ubiquitin transferase); A0A2T2ZX48 (Uncharacterized protein); A0A2T2ZX54 (GYF domain-containing protein); A0A2T2ZX64 (Kinase A anchor protein); A0A2T2ZXF4 (Uncharacterized protein); A0A2T2ZZX0 (Acyl-CoA N-acyltransferase); A0A2T3A0B4 (CUE domain-containing protein); A0A2T3A3W9 (Uncharacterized protein); A0A2T3A483 (RING-type domain-containing protein); A0A2T3A5Q5 (RBR-type E3 ubiquitin transferase); A0A2T3A5Q8 (Uncharacterized protein); A0A2T3A6T9 (Uncharacterized protein); A0A2T3A6V2 (ANK_REP_REGION domain-containing protein); A0A2T3A715 (Acyl-CoA N-acyltransferase); A0A2T3A822 (Transcriptional repressor TCF25-domain-containing protein); A0A2T3A9V1 (Alpha/Beta hydrolase protein); A0A2T3AC78 (RBR-type E3 ubiquitin transferase); A0A2T3ADB6 (RING-type domain-containing protein); A0A2T3AEJ6 (GNAT domain-domain-containing protein); A0A2T3AEK2 (Uncharacterized protein); A0A2T3AF04 (Translation initiation factor eIF 4e-like domain-containing protein); A0A2T3AF33 (Telo_bind domain-containing protein); A0A2T3AFV1 (WHIM1 domain-containing protein); A0A2T3AHA9 (RBR-type E3 ubiquitin transferase); A0A2T3AHR5 (Uncharacterized protein); A0A2T3AJG1 (Activating signal cointegrator 1 complex subunit 3); A0A2T3AJK3 (AB hydrolase-1 domain-containing protein); A0A2T3AKK6 (Uncharacterized protein); A0A2T3AKY6 (IBR domain-containing protein); A0A2T3AL17 (RBR-type E3 ubiquitin transferase) -> Mixed, incl. TRIAD supradomain, and Rescue of stalled ribosome
A0A2T2ZUI7 (zf-C2HC5 domain-containing protein); A0A2T2ZX48 (Uncharacterized protein); A0A2T2ZX54 (GYF domain-containing protein); A0A2T2ZX64 (Kinase A anchor protein); A0A2T2ZZX0 (Acyl-CoA N-acyltransferase); A0A2T3A0B4 (CUE domain-containing protein); A0A2T3A483 (RING-type domain-containing protein); A0A2T3A6T9 (Uncharacterized protein); A0A2T3A6V2 (ANK_REP_REGION domain-containing protein); A0A2T3A715 (Acyl-CoA N-acyltransferase); A0A2T3A822 (Transcriptional repressor TCF25-domain-containing protein); A0A2T3ADB6 (RING-type domain-containing protein); A0A2T3AEJ6 (GNAT domain-domain-containing protein); A0A2T3AEK2 (Uncharacterized protein); A0A2T3AF04 (Translation initiation factor eIF 4e-like domain-containing protein); A0A2T3AF33 (Telo_bind domain-containing protein); A0A2T3AHR5 (Uncharacterized protein); A0A2T3AJG1 (Activating signal cointegrator 1 complex subunit 3); A0A2T3AJK3 (AB hydrolase-1 domain-containing protein) -> Mixed, incl. Rescue of stalled ribosome, and Degradation of the extracellular matrix
A0A2T2ZX54 (GYF domain-containing protein); A0A2T2ZZX0 (Acyl-CoA N-acyltransferase); A0A2T3A715 (Acyl-CoA N-acyltransferase); A0A2T3ADB6 (RING-type domain-containing protein); A0A2T3AEJ6 (GNAT domain-domain-containing protein); A0A2T3AEK2 (Uncharacterized protein); A0A2T3AF04 (Translation initiation factor eIF 4e-like domain-containing protein); A0A2T3AF33 (Telo_bind domain-containing protein); A0A2T3AHR5 (Uncharacterized protein); A0A2T3AJK3 (AB hydrolase-1 domain-containing protein) -> Degradation of the extracellular matrix, and ISG15 antiviral mechanism
A0A2T2ZX54 (GYF domain-containing protein); A0A2T3ADB6 (RING-type domain-containing protein); A0A2T3AF04 (Translation initiation factor eIF 4e-like domain-containing protein); A0A2T3AF33 (Telo_bind domain-containing protein); A0A2T3AJK3 (AB hydrolase-1 domain-containing protein) -> ISG15 antiviral mechanism, and GYF domain
